Lipoic acid metabolism - Sphingobacterium daejeonense
KEGG pathway sdj00785
Organism: Sphingobacterium daejeonense (Prokaryotes > Bacteria > Bacteroidota > Sphingobacterium)
Genes are placed on KEGG's reference pathway by orthology. The organism may not use every step.
Class: Metabolism > Metabolism of cofactors and vitamins

[Pyruvate oxidation, pyruvate => acetyl-CoA (module M00307, complete in this genome)]
Step 1: Pyruvate + Thiamin diphosphate => 2-(alpha-Hydroxyethyl)thiamine diphosphate. Pyruvate + Thiamin diphosphate <=> 2-(alpha-Hydroxyethyl)thiamine diphosphate + CO2 (R00014, EC 1.2.4.1). Catalysed by pyruvate dehydrogenase E1 component subunit alpha: acoA (NCTC13534_04810); pyruvate dehydrogenase E1 component subunit beta: bfmBAB (NCTC13534_05580).
Step 2: 2-(alpha-Hydroxyethyl)thiamine diphosphate + Enzyme N6-(lipoyl)lysine <=> [Dihydrolipoyllysine-residue acetyltransferase] S-acetyldihydrolipoyllysine + Thiamin diphosphate (R03270, EC 1.2.4.1). Catalysed by pyruvate dehydrogenase E1 component subunit alpha: acoA; pyruvate dehydrogenase E1 component subunit beta: bfmBAB.
Step 3: [Dihydrolipoyllysine-residue acetyltransferase] S-acetyldihydrolipoyllysine => Acetyl-CoA + Enzyme N6-(dihydrolipoyl)lysine. Acetyl-CoA + Enzyme N6-(dihydrolipoyl)lysine <=> CoA + [Dihydrolipoyllysine-residue acetyltransferase] S-acetyldihydrolipoyllysine (R02569, EC 2.3.1.12). Catalysed by pyruvate dehydrogenase E2 component (dihydrolipoyllysine-residue acetyltransferase): pdhC_2 (NCTC13534_04808), pdhC_3 (NCTC13534_04809).
* Alternative to steps 1-3: Pyruvate => Acetyl-CoA. Pyruvate + CoA + NAD+ <=> Acetyl-CoA + CO2 + NADH + H+ (R00209, EC 1.2.1.104). Catalysed by pyruvate dehydrogenase E1 component subunit alpha: acoA; pyruvate dehydrogenase E1 component subunit beta: bfmBAB; dihydrolipoyl dehydrogenase: lpd (NCTC13534_00708), NCTC13534_00712; pyruvate dehydrogenase E2 component (dihydrolipoyllysine-residue acetyltransferase): pdhC_2, pdhC_3.
Step 4: Enzyme N6-(dihydrolipoyl)lysine <=> Enzyme N6-(lipoyl)lysine. Enzyme N6-(dihydrolipoyl)lysine + NAD+ <=> Enzyme N6-(lipoyl)lysine + NADH + H+ (R07618, EC 1.8.1.4). Catalysed by dihydrolipoyl dehydrogenase: lpd, NCTC13534_00712.

[Lipoic acid biosynthesis, plants and bacteria, octanoyl-ACP => dihydrolipoyl-E2/H (module M00881, complete in this genome)]
Step 1: Octanoyl-[acp] => [Lipoyl-carrier protein E2]-N6-octanoyl-L-lysine. Octanoyl-[acp] + Lipoyl-carrier protein E2 <=> [Lipoyl-carrier protein E2]-N6-octanoyl-L-lysine + Acyl-carrier protein (R12427, EC 2.3.1.181). Catalysed by lipoyl(octanoyl) transferase: lipB (NCTC13534_00345).
Step 2: [Lipoyl-carrier protein E2]-N6-octanoyl-L-lysine => Enzyme N6-(dihydrolipoyl)lysine. [Lipoyl-carrier protein E2]-N6-octanoyl-L-lysine + [Fe-S] cluster scaffold protein carrying a [4Fe-4S]2+ cluster + 2 S-Adenosyl-L-methionine + 2 Reduced [2Fe-2S] ferredoxin + 8 H+ <=> Enzyme N6-(dihydrolipoyl)lysine + [Fe-S] cluster scaffold protein + 2 Hydrogen sulfide + 4 Fe2+ + 2 L-Methionine + 2 5'-Deoxyadenosine + 2 Oxidized [2Fe-2S] ferredoxin (R12423, EC 2.8.1.8). Catalysed by lipoyl synthase: lipA (NCTC13534_04843).
Step 3: From the substrate of step 1: Octanoyl-[acp] => [Glycine cleavage system H]-N6-octanoyl-L-lysine. Octanoyl-[acp] + Glycine cleavage system H <=> [Glycine cleavage system H]-N6-octanoyl-L-lysine + Acyl-carrier protein (R12428, EC 2.3.1.181). Catalysed by lipoyl(octanoyl) transferase: lipB.
Step 4: [Glycine cleavage system H]-N6-octanoyl-L-lysine => Dihydrolipoylprotein. [Glycine cleavage system H]-N6-octanoyl-L-lysine + [Fe-S] cluster scaffold protein carrying a [4Fe-4S]2+ cluster + 2 S-Adenosyl-L-methionine + 2 Reduced [2Fe-2S] ferredoxin + 8 H+ <=> Dihydrolipoylprotein + [Fe-S] cluster scaffold protein + 2 Hydrogen sulfide + 4 Fe2+ + 2 L-Methionine + 2 5'-Deoxyadenosine + 2 Oxidized [2Fe-2S] ferredoxin (R12424, EC 2.8.1.8). Catalysed by lipoyl synthase: lipA.

[Glycine cleavage system (module M00621, complete in this genome)]
Step 1: Glycine + Lipoylprotein <=> [Protein]-S8-aminomethyldihydrolipoyllysine + CO2 (R03425, EC 1.4.4.2). Catalysed by glycine cleavage system P protein (glycine dehydrogenase): gcvP (NCTC13534_00048).
Step 2: [Protein]-S8-aminomethyldihydrolipoyllysine + Tetrahydrofolate <=> Dihydrolipoylprotein + 5,10-Methylenetetrahydrofolate + Ammonia (R04125, EC 2.1.2.10). Catalysed by glycine cleavage system T protein (aminomethyltransferase): gcvT (NCTC13534_00030).
Step 3: Dihydrolipoylprotein <=> Lipoylprotein. Dihydrolipoylprotein + NAD+ <=> Lipoylprotein + NADH + H+ (R03815, EC 1.8.1.4). Catalysed by dihydrolipoyl dehydrogenase: lpd, NCTC13534_00712.
Step 4: From the substrate of step 2: Glycine + Tetrahydrofolate => Ammonia + 5,10-Methylenetetrahydrofolate. Glycine + Tetrahydrofolate + NAD+ <=> 5,10-Methylenetetrahydrofolate + Ammonia + CO2 + NADH + H+ (R01221, EC 1.4.1.27). Catalysed by glycine cleavage system P protein (glycine dehydrogenase): gcvP; dihydrolipoyl dehydrogenase: lpd, NCTC13534_00712; glycine cleavage system T protein (aminomethyltransferase): gcvT; glycine cleavage system H protein: gcvH (NCTC13534_05582).

[Further reactions]
* 2-Oxoglutarate + Thiamin diphosphate => 3-Carboxy-1-hydroxypropyl-ThPP. 2-Oxoglutarate + Thiamin diphosphate <=> 3-Carboxy-1-hydroxypropyl-ThPP + CO2 (R00621, EC 1.2.4.2). Catalysed by 2-oxoglutarate dehydrogenase E1 component: sucA (NCTC13534_04184).
* 3-Carboxy-1-hydroxypropyl-ThPP + Enzyme N6-(lipoyl)lysine <=> [Dihydrolipoyllysine-residue succinyltransferase] S-succinyldihydrolipoyllysine + Thiamin diphosphate (R03316, EC 1.2.4.2). Catalysed by 2-oxoglutarate dehydrogenase E1 component: sucA.
* [Dihydrolipoyllysine-residue succinyltransferase] S-glutaryldihydrolipoyllysine => Enzyme N6-(dihydrolipoyl)lysine + Glutaryl-CoA. Glutaryl-CoA + Enzyme N6-(dihydrolipoyl)lysine <=> CoA + [Dihydrolipoyllysine-residue succinyltransferase] S-glutaryldihydrolipoyllysine (R02571, EC 2.3.1.61). Catalysed by 2-oxoglutarate dehydrogenase E2 component (dihydrolipoamide succinyltransferase): sucB (NCTC13534_04185), pdhC_1 (NCTC13534_04427).
* [Dihydrolipoyllysine-residue succinyltransferase] S-succinyldihydrolipoyllysine => Succinyl-CoA + Enzyme N6-(dihydrolipoyl)lysine. Succinyl-CoA + Enzyme N6-(dihydrolipoyl)lysine <=> CoA + [Dihydrolipoyllysine-residue succinyltransferase] S-succinyldihydrolipoyllysine (R02570, EC 2.3.1.61). Catalysed by 2-oxoglutarate dehydrogenase E2 component (dihydrolipoamide succinyltransferase): sucB, pdhC_1.

[Modules complete in this genome]
* Glycine cleavage system (M00621)
* Pyruvate oxidation, pyruvate => acetyl-CoA (M00307)
* Lipoic acid biosynthesis, plants and bacteria, octanoyl-ACP => dihydrolipoyl-E2/H (M00881)
